MapMan bin: RNA processing > pre-mRNA splicing > U12-type-intron-specific minor spliceosome > splicing factor (RGH3)
Species: Oropetium thomaeum
Database: MapMan bin assignment (PLAZA 5.0)
Identifier: 16.2.4.3
Parent bin: RNA processing > pre-mRNA splicing > U12-type-intron-specific minor spliceosome

Genes assigned to this bin (1):
- Ot_Chr1_g11463
